A KEGG organism pathway
Organism: Yersinia frederiksenii (Prokaryotes > Bacteria > Enterobacteria > Yersinia)
The steps and any description are KEGG's general ones. This genome's genes are matched to them by orthology.

[Reaction sequence 1 (genes listed for only part of it)]
Step 1: D-Glucose 1-phosphate => dTDP-glucose. dTTP + D-Glucose 1-phosphate <=> Diphosphate + dTDP-glucose (R02328, EC 2.7.7.24). Catalysed by glucose-1-phosphate thymidylyltransferase: rfbA (AW19_3033).
Step 2: dTDP-glucose => dTDP-4-oxo-6-deoxy-D-glucose. dTDP-glucose <=> dTDP-4-oxo-6-deoxy-D-glucose + H2O (R06513, EC 4.2.1.46). Catalysed by dTDP-glucose 4,6-dehydratase: rfbB (AW19_3034).
Step 3: dTDP-4-oxo-6-deoxy-D-glucose => dTDP-4-dehydro-beta-L-rhamnose. Reaction R06514. No gene is listed for this step.
Step 4: dTDP-4-dehydro-beta-L-rhamnose => dTDP-L-rhamnose. Reaction R02777. No gene is listed for this step.

This pathway is Polyketide sugar unit biosynthesis - Yersinia frederiksenii.
KEGG pathway yfr00523
Class: Metabolism > Metabolism of terpenoids and polyketides
